Tetrahydrofolate interconversion in Tepidicella xavieri

Class: One-carbon metabolism. Proteins placed by automatic annotation (unreviewed entries).

Member: glycine hydroxymethyltransferase (EC 2.1.2.1). Genes: glyA (DFR43_11290, A0A4R6U8X1)
  (6R)-5,10-methylene-5,6,7,8-tetrahydrofolate + glycine + H2O = (6S)-5,6,7,8-tetrahydrofolate + L-serine [RHEA:15481]
Member: methylenetetrahydrofolate reductase (NADH) (EC 1.5.1.54); methylenetetrahydrofolate reductase [NAD(P)H] (EC 1.5.1.20). Genes: DFR43_10712 (A0A4R6UJ67)
  (6S)-5-methyl-5,6,7,8-tetrahydrofolate + NAD(+) = (6R)-5,10-methylene-5,6,7,8-tetrahydrofolate + NADH + H(+) [RHEA:19821]
Member: methenyltetrahydrofolate cyclohydrolase (EC 3.5.4.9); methylenetetrahydrofolate dehydrogenase (NADP(+)) (EC 1.5.1.5). Genes: folD (DFR43_10513, A0A4R6UCN9)
  (6R)-5,10-methenyltetrahydrofolate + H2O = (6R)-10-formyltetrahydrofolate + H(+) [RHEA:23700]
  (6R)-5,10-methylene-5,6,7,8-tetrahydrofolate + NADP(+) = (6R)-5,10-methenyltetrahydrofolate + NADPH [RHEA:22812]
